Pathway: beta-Alanine metabolism - Cervus canadensis (wapiti)
KEGG pathway ccad00410
Organism: Cervus canadensis (wapiti) (Eukaryotes > Animals > Mammals > Artiodactyla)
The steps and any description are KEGG's general ones. This genome's genes are matched to them by orthology.
Class: Metabolism > Metabolism of other amino acids

Pyrimidine degradation, uracil => beta-alanine, thymine => 3-aminoisobutanoate (module M00046, complete in this genome):
1) Uracil <=> 5,6-Dihydrouracil. 5,6-Dihydrouracil + NADP+ <=> Uracil + NADPH + H+ (R00978, EC 1.3.1.2). Catalysed by dihydropyrimidine dehydrogenase (NADP+): DPYD (122436655).
2) 5,6-Dihydrouracil <=> 3-Ureidopropionate. 5,6-Dihydrouracil + H2O <=> 3-Ureidopropionate (R02269, EC 3.5.2.2). Catalysed by dihydropyrimidinase: DPYS (122451118).
3) 3-Ureidopropionate <=> beta-Alanine. 3-Ureidopropionate + H2O <=> beta-Alanine + CO2 + Ammonia (R00905, EC 3.5.1.6). Catalysed by beta-ureidopropionase: UPB1 (122419748).
4) New starting compound: Thymine => (R)-5,6-Dihydrothymine. (R)-5,6-Dihydrothymine + NADP+ <=> Thymine + NADPH + H+ (R01415, EC 1.3.1.2). Catalysed by dihydropyrimidine dehydrogenase (NADP+): DPYD.
5) (R)-5,6-Dihydrothymine => (R)-3-Ureidoisobutyrate. (R)-5,6-Dihydrothymine + H2O <=> (R)-3-Ureidoisobutyrate (R03055, EC 3.5.2.2). Catalysed by dihydropyrimidinase: DPYS.
6) (R)-3-Ureidoisobutyrate => (R)-3-Amino-2-methylpropanoate. (R)-3-Ureidoisobutyrate + H2O <=> (R)-3-Amino-2-methylpropanoate + CO2 + Ammonia (R04666, EC 3.5.1.6). Catalysed by beta-ureidopropionase: UPB1.

Malonate semialdehyde pathway, propanoyl-CoA => acetyl-CoA (module M00013, partly present):
1) Propanoyl-CoA <=> Propenoyl-CoA. Electron-transferring flavoprotein + Propanoyl-CoA <=> Reduced electron-transferring flavoprotein + Propenoyl-CoA (R04432, EC 1.3.8.1). Catalysed by butyryl-CoA dehydrogenase: ACADS (122422422). Alternatively: Propanoyl-CoA + Oxygen <=> Propenoyl-CoA + Hydrogen peroxide (R12356, EC 1.3.3.6). Catalysed by acyl-CoA oxidase: ACOX1 (122436953), 122451520, ACOX3 (122428505).
2) Propenoyl-CoA <=> 3-Hydroxypropionyl-CoA. 3-Hydroxypropionyl-CoA <=> Propenoyl-CoA + H2O (R03045, EC 4.2.1.17). Catalysed by enoyl-CoA hydratase: ECHS1 (122446154); enoyl-CoA hydratase / 3-hydroxyacyl-CoA dehydrogenase / 3,2-trans-enoyl-CoA isomerase: EHHADH (122444841); enoyl-CoA hydratase / long-chain 3-hydroxyacyl-CoA dehydrogenase: HADHA (122441976).
3) 3-Hydroxypropionyl-CoA <=> 3-Hydroxypropanoate. 3-Hydroxypropanoate + CoA <=> 3-Hydroxypropionyl-CoA + H2O (R03158, EC 3.1.2.4). Catalysed by 3-hydroxyisobutyryl-CoA hydrolase: HIBCH (122453717).
4) 3-Hydroxypropanoate <=> 3-Oxopropanoate. Reaction R01608. No gene is listed for this step.
5) 3-Oxopropanoate => Acetyl-CoA. 3-Oxopropanoate + CoA + NAD+ <=> Acetyl-CoA + CO2 + NADH + H+ (R00705, EC 1.2.1.18, 1.2.1.27). Catalysed by malonate-semialdehyde dehydrogenase (acetylating) / methylmalonate-semialdehyde dehydrogenase: ALDH6A1 (122443846). Alternatively: 3-Oxopropanoate + CoA + NADP+ <=> Acetyl-CoA + CO2 + NADPH + H+ (R00706, EC 1.2.1.18). Catalysed by malonate-semialdehyde dehydrogenase (acetylating) / methylmalonate-semialdehyde dehydrogenase: ALDH6A1.

Further reactions:
beta-Alanine <=> 3-Oxopropanoate. beta-Alanine + 2-Oxoglutarate <=> 3-Oxopropanoate + L-Glutamate (R00908, EC 2.6.1.19). Catalysed by 4-aminobutyrate aminotransferase / (S)-3-amino-2-methylpropionate transaminase: ABAT (122433458).
beta-Alanine <=> beta-Alanyl-L-lysine. ATP + L-Lysine + beta-Alanine <=> ADP + Orthophosphate + beta-Alanyl-L-lysine (R00910, EC 6.3.2.11). Catalysed by carnosine synthase: CARNS1 (122430820).
beta-Alanine => beta-Alanyl-L-arginine. ATP + L-Arginine + beta-Alanine <=> ADP + Orthophosphate + beta-Alanyl-L-arginine (R00912, EC 6.3.2.11). Catalysed by carnosine synthase: CARNS1.
beta-Alanine => Carnosine. ATP + L-Histidine + beta-Alanine <=> ADP + Orthophosphate + Carnosine (R01164, EC 6.3.2.11). Catalysed by carnosine synthase: CARNS1.
Carnosine => beta-Alanine + L-Histidine. Carnosine + H2O <=> beta-Alanine + L-Histidine (R01166, EC 3.4.13.18, 3.4.13.20). Catalysed by beta-Ala-His dipeptidase: CNDP1 (122425636); cytosolic nonspecific dipeptidase: CNDP2 (122425597).
beta-Alanine => beta-Alanyl-N(pi)-methyl-L-histidine. ATP + N(pi)-Methyl-L-histidine + beta-Alanine <=> ADP + Orthophosphate + beta-Alanyl-N(pi)-methyl-L-histidine (R03286, EC 6.3.2.11). Catalysed by carnosine synthase: CARNS1.
beta-Alanyl-N(pi)-methyl-L-histidine => beta-Alanine. beta-Alanyl-N(pi)-methyl-L-histidine + H2O <=> beta-Alanine + N(pi)-Methyl-L-histidine (R03288, EC 3.4.13.20). Catalysed by beta-Ala-His dipeptidase: CNDP1.
L-Aspartate => beta-Alanine. L-Aspartate <=> beta-Alanine + CO2 (R00489, EC 4.1.1.11, 4.1.1.15). Catalysed by glutamate decarboxylase: GAD2 (122448773), 122425378, GAD1 (122453781); sulfinoalanine decarboxylase / aspartate 1-decarboxylase: GADL1 (122424770), CSAD (122427256).
Malonyl-CoA => Acetyl-CoA. Malonyl-CoA <=> Acetyl-CoA + CO2 (R00233, EC 4.1.1.9). Catalysed by malonyl-CoA decarboxylase: MLYCD (122420941).
Spermine => Spermidine + 3-Aminopropanal. Spermine + Oxygen + H2O <=> Spermidine + 3-Aminopropanal + Hydrogen peroxide (R09076, EC 1.5.3.16). Catalysed by spermine oxidase: SMOX (122448256).
3-Aminopropanal => beta-Alanine. 3-Aminopropanal + NAD+ + H2O <=> beta-Alanine + NADH + H+ (R00904, EC 1.2.1.3, 1.2.1.5). Catalysed by aldehyde dehydrogenase (NAD+): ALDH3A2 (122444313), ALDH2 (122422705), ALDH1B1 (122452789); aldehyde dehydrogenase (NAD(P)+): 122431337, ALDH3B1 (122431081), ALDH3A1 (122444428); aldehyde dehydrogenase family 9 member A1: ALDH9A1 (122429812); aldehyde dehydrogenase family 7 member A1: ALDH7A1 (122440104), 122423739.
4-Aminobutyraldehyde => 4-Aminobutanoate. 4-Aminobutyraldehyde + NAD+ + H2O <=> 4-Aminobutanoate + NADH + H+ (R02549, EC 1.2.1.3). Catalysed by aldehyde dehydrogenase (NAD+): ALDH3A2, ALDH2, ALDH1B1; aldehyde dehydrogenase family 9 member A1: ALDH9A1; aldehyde dehydrogenase family 7 member A1: ALDH7A1, 122423739.
1,3-Diaminopropane => 3-Aminopropanal. 1,3-Diaminopropane + Oxygen + H2O <=> 3-Aminopropanal + Ammonia + Hydrogen peroxide (R03139, EC 1.4.3.21). Catalysed by primary-amine oxidase: 122441340, 122441363, AOC3 (122441372), AOC2 (122441377).

Modules complete in this genome:
Pyrimidine degradation, uracil => beta-alanine, thymine => 3-aminoisobutanoate (M00046)
